A KEGG organism pathway
Organism: Poseidonibacter parvus (Prokaryotes > Bacteria > Campylobacterota > Poseidonibacter)
The steps and any description are KEGG's general ones. This genome's genes are matched to them by orthology.

## Reaction sequence 1
1. GTP => Formamidopyrimidine nucleoside triphosphate. GTP + H2O <=> Formamidopyrimidine nucleoside triphosphate (R00428, EC 3.5.4.16). Catalysed by GTP cyclohydrolase IA: LPB137_10820; GTP cyclohydrolase I: LPB137_11435.
2. Formamidopyrimidine nucleoside triphosphate => 2,5-Diaminopyrimidine nucleoside triphosphate. Formamidopyrimidine nucleoside triphosphate + H2O <=> 2,5-Diaminopyrimidine nucleoside triphosphate + Formate (R05046, EC 3.5.4.16). Catalysed by GTP cyclohydrolase IA: LPB137_10820; GTP cyclohydrolase I: LPB137_11435.
3. 2,5-Diaminopyrimidine nucleoside triphosphate <=> 2,5-Diamino-6-(5'-triphosphoryl-3',4'-trihydroxy-2'-oxopentyl)-amino-4-oxopyrimidine (R05048, EC 3.5.4.16). Catalysed by GTP cyclohydrolase IA: LPB137_10820; GTP cyclohydrolase I: LPB137_11435.
4. 2,5-Diamino-6-(5'-triphosphoryl-3',4'-trihydroxy-2'-oxopentyl)-amino-4-oxopyrimidine => 7,8-Dihydroneopterin 3'-triphosphate. 7,8-Dihydroneopterin 3'-triphosphate + H2O <=> 2,5-Diamino-6-(5'-triphosphoryl-3',4'-trihydroxy-2'-oxopentyl)-amino-4-oxopyrimidine (R04639, EC 3.5.4.16). Catalysed by GTP cyclohydrolase IA: LPB137_10820; GTP cyclohydrolase I: LPB137_11435.
5. 7,8-Dihydroneopterin 3'-triphosphate => 6-Carboxy-5,6,7,8-tetrahydropterin. 7,8-Dihydroneopterin 3'-triphosphate + H2O <=> 6-Carboxy-5,6,7,8-tetrahydropterin + Acetaldehyde + Triphosphate (R09959, EC 4.1.2.50). Catalysed by 6-pyruvoyltetrahydropterin/6-carboxytetrahydropterin synthase: LPB137_02000.
6. 6-Carboxy-5,6,7,8-tetrahydropterin => 7-Carboxy-7-carbaguanine. 6-Carboxy-5,6,7,8-tetrahydropterin <=> 7-Carboxy-7-carbaguanine + Ammonia (R10002, EC 4.3.99.3). Catalysed by 7-carboxy-7-deazaguanine synthase: LPB137_01995.
7. 7-Carboxy-7-carbaguanine => 7-Cyano-7-carbaguanine. 2 ATP + Ammonia + 7-Carboxy-7-carbaguanine <=> 2 AMP + 2 Diphosphate + 7-Cyano-7-carbaguanine (R09978, EC 6.3.4.20). Catalysed by 7-cyano-7-deazaguanine synthase: LPB137_02005.
8. 7-Cyano-7-carbaguanine => 7-Aminomethyl-7-carbaguanine. 7-Aminomethyl-7-carbaguanine + 2 NADP+ <=> 7-Cyano-7-carbaguanine + 2 NADPH + 2 H+ (R07605, EC 1.7.1.13). Catalysed by 7-cyano-7-deazaguanine reductase: LPB137_00030.

## Reaction sequence 2
1. GTP => (8S)-3',8-Cyclo-7,8-dihydroguanosine 5'-triphosphate. GTP + S-Adenosyl-L-methionine + Reduced acceptor <=> (8S)-3',8-Cyclo-7,8-dihydroguanosine 5'-triphosphate + 5'-Deoxyadenosine + L-Methionine + Acceptor (R09394, EC 4.1.99.22). Catalysed by GTP 3',8-cyclase: LPB137_02540.
2. (8S)-3',8-Cyclo-7,8-dihydroguanosine 5'-triphosphate => Precursor Z. (8S)-3',8-Cyclo-7,8-dihydroguanosine 5'-triphosphate + H2O <=> Precursor Z + Diphosphate (R11372, EC 4.6.1.17). Catalysed by cyclic pyranopterin monophosphate synthase: LPB137_13660.
3. Precursor Z => Molybdopterin. Precursor Z + 2 Thiocarboxy-[sulfur-carrier protein] <=> Molybdopterin + 2 Sulfur-carrier protein (R09395, EC 2.8.1.12). Catalysed by molybdopterin synthase catalytic subunit: LPB137_11715.
4. Molybdopterin => Adenylated molybdopterin. ATP + Molybdopterin <=> Diphosphate + Adenylated molybdopterin (R09726, EC 2.7.7.75). Catalysed by molybdopterin adenylyltransferase: LPB137_06720.
5. Adenylated molybdopterin => Molybdoenzyme molybdenum cofactor. Adenylated molybdopterin + Molybdate <=> Molybdoenzyme molybdenum cofactor + AMP + H2O (R09735, EC 2.10.1.1). Catalysed by molybdopterin molybdotransferase: LPB137_02010, LPB137_05650, LPB137_07610.

## Reaction sequence 3 (genes listed for only part of it)
1. GTP => Formamidopyrimidine nucleoside triphosphate. Reaction R00428 (LPB137_10820, LPB137_11435), as in step 1 of reaction sequence 1.
2. Formamidopyrimidine nucleoside triphosphate => 2,5-Diaminopyrimidine nucleoside triphosphate. Reaction R05046 (LPB137_10820, LPB137_11435), as in step 2 of reaction sequence 1.
3. 2,5-Diaminopyrimidine nucleoside triphosphate => 2,5-Diamino-6-(5'-triphosphoryl-3',4'-trihydroxy-2'-oxopentyl)-amino-4-oxopyrimidine. Reaction R05048 (LPB137_10820, LPB137_11435), as in step 3 of reaction sequence 1.
4. 2,5-Diamino-6-(5'-triphosphoryl-3',4'-trihydroxy-2'-oxopentyl)-amino-4-oxopyrimidine => 7,8-Dihydroneopterin 3'-triphosphate. Reaction R04639 (LPB137_10820, LPB137_11435), as in step 4 of reaction sequence 1.
5. 7,8-Dihydroneopterin 3'-triphosphate => Dihydroneopterin phosphate. Reaction R04638. No gene is listed for this step.
6. Dihydroneopterin phosphate => 7,8-Dihydroneopterin. Reaction R04621. No gene is listed for this step.
7. 7,8-Dihydroneopterin => 6-(Hydroxymethyl)-7,8-dihydropterin. 7,8-Dihydroneopterin <=> Glycolaldehyde + 6-(Hydroxymethyl)-7,8-dihydropterin (R03504, EC 4.1.2.25). Catalysed by 7,8-dihydroneopterin aldolase/epimerase/oxygenase: LPB137_01865.
8. 6-(Hydroxymethyl)-7,8-dihydropterin => 6-Hydroxymethyl-7,8-dihydropterin diphosphate. ATP + 6-(Hydroxymethyl)-7,8-dihydropterin <=> AMP + 6-Hydroxymethyl-7,8-dihydropterin diphosphate (R03503, EC 2.7.6.3). Catalysed by 2-amino-4-hydroxy-6-hydroxymethyldihydropteridine diphosphokinase: LPB137_03250.
9. From the product of step 7: 6-(Hydroxymethyl)-7,8-dihydropterin => Dihydropteroate. 6-(Hydroxymethyl)-7,8-dihydropterin + 4-Aminobenzoate <=> Dihydropteroate + H2O (R03066, EC 2.5.1.15). Catalysed by dihydropteroate synthase: LPB137_07395.
10. From the product of step 8: 6-Hydroxymethyl-7,8-dihydropterin diphosphate => Dihydropteroate. 6-Hydroxymethyl-7,8-dihydropterin diphosphate + 4-Aminobenzoate <=> Diphosphate + Dihydropteroate (R03067, EC 2.5.1.15). Catalysed by dihydropteroate synthase: LPB137_07395.
11. Dihydropteroate => Dihydrofolate. ATP + Dihydropteroate + L-Glutamate <=> ADP + Orthophosphate + Dihydrofolate (R02237, EC 6.3.2.12, 6.3.2.17). Catalysed by dihydrofolate synthase / folylpolyglutamate synthase: LPB137_02875.
12. Dihydrofolate <=> Tetrahydrofolate. Tetrahydrofolate + NAD+ <=> Dihydrofolate + NADH + H+ (R00936, EC 1.5.1.3). Catalysed by dihydrofolate reductase: LPB137_12195. Alternatively: Tetrahydrofolate + NADP+ <=> Dihydrofolate + NADPH + H+ (R00939, EC 1.5.1.3). Catalysed by dihydrofolate reductase: LPB137_12195.

## Further reactions
GTP => 2,5-Diamino-6-(5-phospho-D-ribosylamino)pyrimidin-4(3H)-one. GTP + 4 H2O <=> Formate + 2,5-Diamino-6-(5-phospho-D-ribosylamino)pyrimidin-4(3H)-one + 2 Orthophosphate (R00425, EC 3.5.4.25). Catalysed by GTP cyclohydrolase II: LPB137_00850, LPB137_07105; 3,4-dihydroxy 2-butanone 4-phosphate synthase / GTP cyclohydrolase II: LPB137_07295.
7,8-Dihydroneopterin 3'-triphosphate => 6-Pyruvoyltetrahydropterin. 7,8-Dihydroneopterin 3'-triphosphate <=> 6-Pyruvoyltetrahydropterin + Triphosphate (R04286, EC 4.2.3.12). Catalysed by 6-pyruvoyltetrahydropterin/6-carboxytetrahydropterin synthase: LPB137_02000.
7,8-Dihydroneopterin => 7,8-Dihydroxanthopterin. 7,8-Dihydroneopterin + Oxygen <=> 7,8-Dihydroxanthopterin + Formate + Glycolaldehyde (R11037, EC 1.13.11.81). Catalysed by 7,8-dihydroneopterin aldolase/epimerase/oxygenase: LPB137_01865.
7,8-Dihydroneopterin <=> 7,8-Dihydromonapterin (R11073, EC 5.1.99.8). Catalysed by 7,8-dihydroneopterin aldolase/epimerase/oxygenase: LPB137_01865.
Dihydrofolate <=> Folate. Dihydrofolate + NAD+ <=> Folate + NADH + H+ (R02235, EC 1.5.1.3). Catalysed by dihydrofolate reductase: LPB137_12195.
Folate => Tetrahydrofolate. Tetrahydrofolate + 2 NAD+ <=> Folate + 2 NADH + 2 H+ (R00937, EC 1.5.1.3). Catalysed by dihydrofolate reductase: LPB137_12195.
Tetrahydrofolate <=> THF-L-glutamate. ATP + Tetrahydrofolate + L-Glutamate <=> ADP + Orthophosphate + THF-L-glutamate (R00942, EC 6.3.2.17). Catalysed by dihydrofolate synthase / folylpolyglutamate synthase: LPB137_02875.
Folate => Tetrahydrofolate. Tetrahydrofolate + 2 NADP+ <=> Folate + 2 NADPH + 2 H+ (R00940, EC 1.5.1.3). Catalysed by dihydrofolate reductase: LPB137_12195.
Dihydrofolate <=> Folate. Dihydrofolate + NADP+ <=> Folate + NADPH + H+ (R02236, EC 1.5.1.3). Catalysed by dihydrofolate reductase: LPB137_12195.
7,8-Dihydrobiopterin => Tetrahydrobiopterin. Tetrahydrobiopterin + NADP+ <=> 7,8-Dihydrobiopterin + NADPH + H+ (R11765, EC 1.5.1.3). Catalysed by dihydrofolate reductase: LPB137_12195.
Molybdoenzyme molybdenum cofactor => Guanylyl molybdenum cofactor. Molybdoenzyme molybdenum cofactor + GTP <=> Guanylyl molybdenum cofactor + Diphosphate (R11581, EC 2.7.7.77). Catalysed by molybdenum cofactor guanylyltransferase: LPB137_01120.
Molybdoenzyme molybdenum cofactor => Cytidylyl molybdenum cofactor. Molybdoenzyme molybdenum cofactor + CTP <=> Cytidylyl molybdenum cofactor + Diphosphate (R11582, EC 2.7.7.76). Catalysed by molybdenum cofactor cytidylyltransferase: LPB137_00970.
Chorismate => 4-Amino-4-deoxychorismate. Chorismate + L-Glutamine <=> 4-Amino-4-deoxychorismate + L-Glutamate (R01716, EC 2.6.1.85). Catalysed by para-aminobenzoate synthetase component I: LPB137_12335.
4-Amino-4-deoxychorismate => 4-Aminobenzoate. 4-Amino-4-deoxychorismate <=> 4-Aminobenzoate + Pyruvate (R05553, EC 4.1.3.38). Catalysed by 4-amino-4-deoxychorismate lyase: LPB137_12330.
THF-polyglutamate <=> THF-polyglutamate. ATP + THF-polyglutamate(n) + L-Glutamate <=> ADP + Orthophosphate + THF-polyglutamate(n+1) (R04241, EC 6.3.2.17). Catalysed by dihydrofolate synthase / folylpolyglutamate synthase: LPB137_02875.

The pathway described above: Folate biosynthesis - Poseidonibacter parvus
KEGG pathway alp00790
Class: Metabolism > Metabolism of cofactors and vitamins

## Modules complete in this genome
Molybdenum cofactor biosynthesis, GTP => molybdenum cofactor (M00880)
PreQ1 biosynthesis, GTP => 7-Aminomethyl-7-deazaguanine (M00988)
